One subsystem of AGORA2 Serratia fonticola GS2, a genome-scale metabolic model of Serratia fonticola GS2, version 2.01: 3 reactions and 5 genes.

1. Superoxide Dismutase, EC 1.15.1.1
   2 H+ + 2 superoxide => Hydrogen peroxide + O2  (cytosol)
   Genes: Serratia_fonticola_GS2__.RAST.CDS.541 or Serratia_fonticola_GS2__.RAST.CDS.3325 or Serratia_fonticola_GS2__.RAST.CDS.3338

2. hydrogen peroxide reductase (thioredoxin), EC 1.11.1.7
   Hydrogen peroxide + Reduced thioredoxin => 2 H2O + Oxidized thioredoxin  (cytosol)
   Genes: Serratia_fonticola_GS2__.RAST.CDS.351

3. Hydrogen-Peroxide:Hydrogen-Peroxide Oxidoreductase Ec:1.11.1.6
   2 Hydrogen peroxide => 2 H2O + O2  (cytosol)
   Genes: Serratia_fonticola_GS2__.RAST.CDS.4454

Subsystem: ROS detoxification